1206741.4 (emmamglass/ProbioticsAndWomensHealth): Biosynthesis of unsaturated fatty acids
Organism: Nocardia concava NBRC 100430
5 reactions and 54 genes.
The model file names no subsystems; reactions are grouped by the subsystem or pathway that their identifiers have in BiGG, VMH, KEGG or MetaCyc, so a group may be only a fragment of its pathway.
The model names genes by KEGG entries, such as kfl:Kfla_0295. These are probably homologs, not this organism's own genes.

reaction | equation | compartment | EC | gene rule | PMID
rxn07573_c: rxn07573 | 3-Oxostearoyl-CoA + NADPH + H+ ⇌ 3-Hydroxystearoyl-CoA + NADP | cytosol | 1.1.1.- | kfl:Kfla_0295 or pstg:E8M01_08130 or rlg:Rleg_0806 or nsr:NS506_00423 or ndk:I601_0570 or mnv:MNVI_06170 or agv:OJF2_70870 or mye:AB431_25155 or hyh:D3Y59_07045 or hah:Halar_2155 or agd:FRZ59_10790 or gph:GEMMAAP_10890 or abac:LuPra_04426 or cmiu:B1H56_00395 or dwd:DSCW_59060 or pko:PKOR_18575 or nsr:NS506_04393 or ntp:CRH09_19940 or asr:WL1483_2769 or smaf:D781_0567 or cyb:CYB_2090 or rer:RER_51740 or dae:Dtox_1180 or nsr:NS506_05455 or amd:AMED_4941 or rmr:Rmar_2036 or nsr:NS506_01278 or dwd:DSCW_59070 or ami:Amir_4113 or nah:F5544_39770 or hbu:Hbut_0291 or nsr:NS506_07070 or sdv:BN159_2512 or nsr:NS506_03295 or mmed:Mame_03697 or mmar:MODMU_1763 or sma:SAVERM_2370 or rhq:IM25_04520 or bxe:Bxe_B2694 or nsr:NS506_01056 or cag:Cagg_0281 or nbg:DV706_08760 or nah:F5544_23625 or aba:Acid345_0265 or psea:WY02_08920 or srl:SOD_c04910 or nno:NONO_c46760 or nad:NCTC11293_04451 or shum:STHU_23310 or gma:AciX8_1143 | -
rxn07725_c: rxn07725 | (6Z,9Z,12Z,15Z,18Z,21Z)-3-Hydroxytetracosahexa-6,9,12,15,18,21- enoyl-CoA ⇌ (2E,6Z,9Z,12Z,15Z,18Z,21Z)-Tetracosahepta-2,6,9,12,15,18,21-enoyl- CoA + H2O | cytosol | 4.2.1.- | nsr:NS506_00919 | -
rxn07724_c: rxn07724 | (2E,6Z,9Z,12Z,15Z,18Z,21Z)-Tetracosahepta-2,6,9,12,15,18,21-enoyl- CoA + FADH2 → (6Z,9Z,12Z,15Z,18Z,21Z)-Tetracosahexaenoyl-CoA + FAD | cytosol | 1.3.3.6 | nod:FOH10_16085 or cdo:CDOO_09020 or nsr:NS506_05360 | -
rxn07741_c: rxn07741 | (6Z,9Z,12Z,15Z,18Z)-3-Hydroxytetracosapenta-6,9,12,15,18-enoyl-CoA ⇌ (2E,6Z,9Z,12Z,15Z,18Z)-Tetracosahexa-2,6,9,12,15,18-enoyl-CoA + H2O | cytosol | 4.2.1.- | nsr:NS506_00919 | -
rxn07740_c: rxn07740 | (2E,6Z,9Z,12Z,15Z,18Z)-Tetracosahexa-2,6,9,12,15,18-enoyl-CoA + FADH2 → (6Z,9Z,12Z,15Z,18Z)-Tetracosapentaenoyl-CoA + FAD | cytosol | 1.3.3.6 | nod:FOH10_16085 or cdo:CDOO_09020 or nsr:NS506_05360 | -